Glycolysis in Inhella crocodyli

Class: Carbohydrate degradation. Proteins placed by automatic annotation (unreviewed entries).

Sub-pathway: D-glyceraldehyde 3-phosphate and glycerone phosphate from D-glucose
Step 2 of 4: glucose-6-phosphate isomerase (EC 5.3.1.9). Genes: pgi (EOD73_10055, A0A3S2UHX5)
  alpha-D-glucose 6-phosphate = beta-D-fructose 6-phosphate [RHEA:11816]
Step 3 of 4: diphosphate--fructose-6-phosphate 1-phosphotransferase (EC 2.7.1.90). Genes: pfp (EOD73_02370, A0A437LR64)
  beta-D-fructose 6-phosphate + diphosphate = beta-D-fructose 1,6-bisphosphate + phosphate + H(+) [RHEA:13613]
Step 3 of 4: 6-phosphofructokinase (EC 2.7.1.11). Genes: pfkA (EOD73_09535, A0A3S2V1T8)
  beta-D-fructose 6-phosphate + ATP = beta-D-fructose 1,6-bisphosphate + ADP + H(+) [RHEA:16109]
Step 4 of 4: fructose-bisphosphate aldolase (EC 4.1.2.13). Genes: EOD73_11435 (A0A437LH80)
  beta-D-fructose 1,6-bisphosphate = D-glyceraldehyde 3-phosphate + dihydroxyacetone phosphate [RHEA:14729]

Sub-pathway: D-glyceraldehyde 3-phosphate from glycerone phosphate
Step 1 of 1: triose-phosphate isomerase (EC 5.3.1.1). Genes: tpiA (EOD73_02930, A0A437LRZ4)
  D-glyceraldehyde 3-phosphate = dihydroxyacetone phosphate [RHEA:18585]

Sub-pathway: pyruvate from D-glyceraldehyde 3-phosphate
Step 2 of 5: phosphoglycerate kinase (EC 2.7.2.3). Genes: pgk (EOD73_11165, A0A3S2VE76)
  (2R)-3-phosphoglycerate + ATP = (2R)-3-phospho-glyceroyl phosphate + ADP [RHEA:14801]
Step 3 of 5: phosphoglycerate mutase (2,3-diphosphoglycerate-dependent) (EC 5.4.2.11); phosphoglycerate mutase (2,3-diphosphoglycerate-independent) (EC 5.4.2.12). Genes: gpmA (EOD73_06065, A0A3S2V502)
  (2R)-2-phosphoglycerate = (2R)-3-phosphoglycerate [RHEA:15901]
Step 4 of 5: phosphopyruvate hydratase (EC 4.2.1.11). Genes: eno (EOD73_03800, A0A437LRY4)
  (2R)-2-phosphoglycerate = phosphoenolpyruvate + H2O [RHEA:10164]
Step 5 of 5: pyruvate kinase (EC 2.7.1.40). Genes: pyk (EOD73_11145, A0A437LH12)
  pyruvate + ATP = phosphoenolpyruvate + ADP + H(+) [RHEA:18157]
